MapMan bin: Secondary metabolism > terpenoids > mevalonate pathway > mevalonate kinase
Species: Solanum lycopersicum
Database: MapMan bin assignment (PLAZA 5.0)
Identifier: 9.1.1.4
Parent bin: Secondary metabolism > terpenoids > mevalonate pathway

Genes assigned to this bin (1):
- LOC101261961 (mevalonate kinase)
